# RNA biosynthesis > transcriptional regulation > transcription factor (MADS/AGL)

Organism: Zoysia japonica ssp. nagirizaki
Source: MapMan bin assignment (PLAZA 5.0)

Genes assigned to this bin (88):
Zjn_sc00068.1.g02930.1.sm.mk, Zjn_sc00161.1.g00100.1.am.mkhc, Zjn_sc00051.1.g00690.1.am.mk, Zjn_sc00005.1.g01150.1.sm.mk, Zjn_sc00004.1.g00280.1.sm.mkhc, Zjn_sc00155.1.g00270.1.sm.mkhc, Zjn_sc00012.1.g04630.1.sm.mk, Zjn_sc00035.1.g02760.1.am.mk, Zjn_sc00020.1.g03480.1.sm.mk, Zjn_sc00008.1.g08510.1.am.mk, Zjn_sc00093.1.g01780.1.am.mkhc, Zjn_sc00132.1.g00460.1.am.mk, Zjn_sc00019.1.g00440.1.sm.mk, Zjn_sc00093.1.g01810.1.am.mk, Zjn_sc00020.1.g00060.1.am.mkhc, Zjn_sc00015.1.g01510.1.am.mk, Zjn_sc00007.1.g09020.1.sm.mk, Zjn_sc00043.1.g03200.1.am.mkhc, Zjn_sc00002.1.g16400.1.sm.mkhc, Zjn_sc00162.1.g00420.1.am.mk, Zjn_sc00023.1.g03050.1.am.mkhc, Zjn_sc00006.1.g02630.1.sm.mk, Zjn_sc00014.1.g04540.1.sm.mk, Zjn_sc00129.1.g00240.1.am.mk, Zjn_sc00129.1.g00230.1.am.mk,
Zjn_sc00053.1.g00700.1.am.mk, Zjn_sc00102.1.g01330.1.am.mk, Zjn_sc00091.1.g01300.1.sm.mk, Zjn_sc00015.1.g06530.1.am.mk, Zjn_sc00139.1.g00380.1.am.mk, Zjn_sc00003.1.g14360.1.sm.mkhc, Zjn_sc00093.1.g01840.1.sm.mk, Zjn_sc00026.1.g01710.1.sm.mk, Zjn_sc00058.1.g01870.1.sm.mk, Zjn_sc00150.1.g00210.1.am.mk, Zjn_sc00009.1.g04200.1.sm.mk, Zjn_sc00019.1.g03060.1.am.mk, Zjn_sc00072.1.g00140.1.sm.mk, Zjn_sc00035.1.g02720.1.sm.mkhc, Zjn_sc00065.1.g01230.1.sm.mkhc, Zjn_sc00051.1.g02620.1.am.mk, Zjn_sc00003.1.g08150.1.am.mk, Zjn_sc00037.1.g00420.1.am.mk, Zjn_sc00009.1.g04440.1.sm.mk, Zjn_sc00005.1.g02920.1.sm.mk, Zjn_sc00020.1.g03520.1.sm.mk, Zjn_sc00052.1.g00810.1.sm.mk, Zjn_sc00536.1.g00010.1.sm.mkhc, Zjn_sc00034.1.g05040.1.am.mk, Zjn_sc00007.1.g03950.1.sm.mkhc,
Zjn_sc00017.1.g02290.1.sm.mkhc, Zjn_sc00041.1.g01160.1.sm.mkhc, Zjn_sc00049.1.g01220.1.sm.mkhc, Zjn_sc00028.1.g00410.1.am.mk, Zjn_sc00005.1.g01110.1.am.mk, Zjn_sc00022.1.g05350.1.am.mk, Zjn_sc00016.1.g04770.1.sm.mk, Zjn_sc00016.1.g01150.1.sm.mk, Zjn_sc00004.1.g02880.1.am.mk, Zjn_sc00050.1.g02490.1.sm.mk, Zjn_sc00008.1.g00880.1.am.mk, Zjn_sc00013.1.g04580.1.sm.mk, Zjn_sc00058.1.g00770.1.sm.mkhc, Zjn_sc04028.1.g00020.1.sm.mk, Zjn_sc00045.1.g03240.1.sm.mk, Zjn_sc00034.1.g02800.1.sm.mkhc, Zjn_sc00078.1.g01500.1.sm.mkhc, Zjn_sc00026.1.g02080.1.sm.mkhc, Zjn_sc00096.1.g00760.1.sm.mk, Zjn_sc00014.1.g04600.1.sm.mkhc, Zjn_sc00002.1.g10230.1.sm.mk, Zjn_sc00038.1.g00780.1.am.mk, Zjn_sc00005.1.g01180.1.am.mk, Zjn_sc00022.1.g02350.1.sm.mkhc, Zjn_sc00016.1.g02470.1.sm.mkhc,
Zjn_sc00007.1.g05870.1.am.mk, Zjn_sc00043.1.g03470.1.am.mk, Zjn_sc00018.1.g01040.1.sm.mk, Zjn_sc00016.1.g03560.1.sm.mk, Zjn_sc00055.1.g01460.1.sm.mk, Zjn_sc07224.1.g00010.1.am.mk, Zjn_sc00015.1.g04770.1.am.mk, Zjn_sc00093.1.g01800.1.sm.mk, Zjn_sc00071.1.g00530.1.sm.mk, Zjn_sc00045.1.g03570.1.sm.mk, Zjn_sc00050.1.g02620.1.am.mk, Zjn_sc00001.1.g04220.1.sm.mkhc, Zjn_sc00011.1.g02130.1.am.mk

Identifier: 15.5.14
Parent bin: RNA biosynthesis > transcriptional regulation
